Organism: Kalanchoe laxiflora
Source: PlantRegMap
Method: promoter scan with the factor's binding motif, no further support

Genes with the motif in their promoter (862):
Kaladp0042s0257, Kaladp0043s0224, Kaladp0053s0634, Kaladp0011s0105, Kaladp0019s0060, Kaladp0098s0199, Kaladp0011s0157, Kaladp0033s0059, Kaladp0607s0032, Kaladp0098s0190, Kaladp0040s0541, Kaladp0048s0665, Kaladp0011s1098, Kaladp0096s0083, Kaladp0062s0083, Kaladp0095s0535, Kaladp1222s0079, Kaladp0071s0246, Kaladp0048s0803, Kaladp0100s0058, Kaladp0060s0222, Kaladp0016s0170, Kaladp0031s0093, Kaladp0010s0084, Kaladp0007s0060,
Kaladp0550s0058, Kaladp0099s0035, Kaladp0067s0275, Kaladp0043s0207, Kaladp0040s0434, Kaladp0191s0003, Kaladp0029s0040, Kaladp0068s0044, Kaladp0066s0066, Kaladp0101s0160, Kaladp0024s0949, Kaladp0064s0087, Kaladp0055s0248, Kaladp0034s0021, Kaladp0335s0001, Kaladp0039s0149, Kaladp0039s0077, Kaladp0008s0763, Kaladp0055s0108, Kaladp0094s0095, Kaladp0024s0767, Kaladp0039s0192, Kaladp0009s0031, Kaladp0079s0018, Kaladp0011s0765,
Kaladp0055s0360, Kaladp0008s0077, Kaladp0053s0087, Kaladp0060s0107, Kaladp0008s0118, Kaladp0977s0012, Kaladp0039s0531, Kaladp0872s0030, Kaladp0061s0117, Kaladp0007s0043, Kaladp0043s0103, Kaladp0026s0030, Kaladp0062s0030, Kaladp0071s0010, Kaladp0068s0324, Kaladp0034s0025, Kaladp0878s0024, Kaladp0060s0249, Kaladp0022s0093, Kaladp0053s0441, Kaladp0015s0113, Kaladp0773s0006, Kaladp0048s0469, Kaladp0011s0267, Kaladp0095s0428,
Kaladp0607s0026, Kaladp0076s0029, Kaladp0095s0001, Kaladp0034s0088, Kaladp0027s0078, Kaladp0020s0116, Kaladp0748s0021, Kaladp0027s0065, Kaladp0071s0400, Kaladp0050s0161, Kaladp0051s0098, Kaladp0872s0005, Kaladp0064s0094, Kaladp0089s0073, Kaladp0053s0553, Kaladp0008s0752, Kaladp0032s0217, Kaladp0016s0200, Kaladp0048s0516, Kaladp0101s0098, Kaladp0018s0139, Kaladp0773s0008, Kaladp0031s0097, Kaladp0024s0621, Kaladp0016s0199,
Kaladp0095s0788, Kaladp0011s1024, Kaladp0050s0064, Kaladp0033s0030, Kaladp0053s0382, Kaladp0011s0996, Kaladp0036s0300, Kaladp0024s0312, Kaladp0047s0257, Kaladp0081s0126, Kaladp1319s0022, Kaladp0040s0294, Kaladp0062s0020, Kaladp0043s0165, Kaladp0032s0023, Kaladp0037s0382, Kaladp0102s0111, Kaladp0011s0827, Kaladp0748s0028, Kaladp0011s0881, Kaladp0515s0030, Kaladp0069s0103, Kaladp0024s0022, Kaladp0070s0016, Kaladp0022s0232,
Kaladp0607s0018, Kaladp0042s0107, Kaladp0091s0023, Kaladp0076s0417, Kaladp0001s0119, Kaladp0095s0562, Kaladp0048s0747, Kaladp0748s0004, Kaladp0037s0184, Kaladp0076s0418, Kaladp0442s0031, Kaladp0010s0213, Kaladp0032s0321, Kaladp0016s0218, Kaladp0058s0343, Kaladp0071s0239, Kaladp0080s0015, Kaladp0010s0027, Kaladp0024s0617, Kaladp0022s0183, Kaladp0058s0120, Kaladp0008s0756, Kaladp0066s0080, Kaladp0082s0009, Kaladp0045s0061,
Kaladp0029s0050, Kaladp0060s0341, Kaladp0096s0164, Kaladp0067s0002, Kaladp0043s0166, Kaladp0008s0092, Kaladp0030s0097, Kaladp0010s0041, Kaladp0027s0009, Kaladp0057s0121, Kaladp0069s0035, Kaladp0066s0062, Kaladp0011s1074, Kaladp0607s0050, Kaladp0001s0242, Kaladp0040s0431, Kaladp0024s0764, Kaladp1324s0012, Kaladp0015s0155, Kaladp0029s0132, Kaladp0101s0042, Kaladp0088s0096, Kaladp0053s0321, Kaladp0300s0006, Kaladp0040s0064,
Kaladp0055s0459, Kaladp0010s0183, Kaladp0102s0071, Kaladp0024s0883, Kaladp0053s0088, Kaladp0008s0733, Kaladp0079s0129, Kaladp0093s0172, Kaladp0023s0089, Kaladp0061s0065, Kaladp0050s0172, Kaladp0809s0128, Kaladp0515s0187, Kaladp0318s0007, Kaladp0515s0028, Kaladp0050s0281, Kaladp0032s0380, Kaladp0032s0316, Kaladp0047s0129, Kaladp0050s0335, Kaladp0028s0069, Kaladp0043s0206, Kaladp0008s0478, Kaladp0053s0020, Kaladp0071s0049,
Kaladp0067s0146, Kaladp0055s0076, Kaladp0029s0104, Kaladp0081s0304, Kaladp0101s0265, Kaladp0045s0446, Kaladp0009s0016, Kaladp1183s0011, Kaladp0019s0064, Kaladp0058s0515, Kaladp0071s0187, Kaladp0040s0432, Kaladp0040s0091, Kaladp0067s0016, Kaladp0102s0017, Kaladp1192s0012, Kaladp0017s0010, Kaladp0010s0025, Kaladp0036s0095, Kaladp0079s0130, Kaladp0061s0166, Kaladp0039s0084, Kaladp0050s0333, Kaladp0101s0279, Kaladp0020s0064,
Kaladp0031s0096, Kaladp0693s0002, Kaladp0095s0129, Kaladp0076s0341, Kaladp0018s0031, Kaladp0093s0005, Kaladp0047s0128, Kaladp0040s0606, Kaladp0048s0687, Kaladp0045s0450, Kaladp0080s0018, Kaladp0493s0001, Kaladp0088s0016, Kaladp0033s0277, Kaladp0055s0417, Kaladp0032s0338, Kaladp0024s0180, Kaladp0103s0009, Kaladp0050s0235, Kaladp0024s0055, Kaladp0053s0230, Kaladp0099s0016, Kaladp0515s0061, Kaladp1192s0019, Kaladp0018s0019,
Kaladp0055s0280, Kaladp0061s0175, Kaladp0756s0006, Kaladp0008s0710, Kaladp0031s0127, Kaladp0081s0315, Kaladp0101s0105, Kaladp0101s0056, Kaladp0060s0101, Kaladp0032s0276, Kaladp0037s0181, Kaladp0865s0005, Kaladp0016s0277, Kaladp0039s0673, Kaladp0029s0149, Kaladp0039s0747, Kaladp0047s0018, Kaladp0040s0218, Kaladp0152s0008, Kaladp0018s0080, Kaladp0067s0259, Kaladp0071s0263, Kaladp0011s0211, Kaladp0047s0085, Kaladp0039s0416,
Kaladp0040s0080, Kaladp0863s0025, Kaladp0033s0115, Kaladp0024s0874, Kaladp0487s0002, Kaladp0037s0146, Kaladp0095s0109, Kaladp0020s0115, Kaladp0011s0129, Kaladp0102s0078, Kaladp0095s0551, Kaladp0086s0003, Kaladp0053s0442, Kaladp0095s0249, Kaladp0028s0070, Kaladp0045s0449, Kaladp0080s0120, Kaladp0010s0024, Kaladp0067s0044, Kaladp0003s0030, Kaladp0094s0112, Kaladp1222s0001, Kaladp0048s0840, Kaladp0472s0033, Kaladp0024s0282,
Kaladp0058s0018, Kaladp0033s0311, Kaladp0233s0006, Kaladp0011s0860, Kaladp0008s0293, Kaladp0045s0401, Kaladp0058s0378, Kaladp0042s0365, Kaladp0064s0136, Kaladp1153s0007, Kaladp0074s0042, Kaladp0009s0033, Kaladp0037s0042, Kaladp0062s0010, Kaladp0094s0138, Kaladp0011s1301, Kaladp0083s0079, Kaladp0085s0151, Kaladp0067s0167, Kaladp0055s0258, Kaladp0026s0130, Kaladp0024s0272, Kaladp0092s0039, Kaladp0070s0077, Kaladp0024s0631,
Kaladp0809s0052, Kaladp0040s0021, Kaladp0001s0260, Kaladp0055s0366, Kaladp0058s0651, Kaladp0011s0828, Kaladp0011s0420, Kaladp0043s0230, Kaladp0891s0015, Kaladp0048s0411, Kaladp0036s0161, Kaladp0087s0089, Kaladp0082s0074, Kaladp0006s0079, Kaladp0777s0001, Kaladp0071s0417, Kaladp0045s0148, Kaladp0018s0216, Kaladp0011s0879, Kaladp0442s0010, Kaladp0021s0108, Kaladp1129s0052, Kaladp0058s0261, Kaladp0008s0276, Kaladp0039s0109,
Kaladp0344s0004, Kaladp0065s0042, Kaladp0060s0461, Kaladp0079s0159, Kaladp0029s0099, Kaladp0040s0295, Kaladp0029s0141, Kaladp0018s0220, Kaladp0082s0081, Kaladp0260s0001, Kaladp0075s0003, Kaladp0040s0736, Kaladp0040s0147, Kaladp0008s0428, Kaladp1221s0041, Kaladp0043s0142, Kaladp0089s0083, Kaladp0084s0010, Kaladp0101s0268, Kaladp0045s0258, Kaladp0095s0130, Kaladp0039s0476, Kaladp0048s0226, Kaladp0086s0058, Kaladp0047s0051,
Kaladp0048s0664, Kaladp0081s0320, Kaladp0037s0406, Kaladp0034s0036, Kaladp0099s0044, Kaladp0036s0240, Kaladp0040s0489, Kaladp0035s0043, Kaladp0010s0082, Kaladp0023s0070, Kaladp0012s0079, Kaladp0037s0185, Kaladp0055s0080, Kaladp0095s0528, Kaladp0019s0016, Kaladp0088s0076, Kaladp0018s0170, Kaladp0088s0094, Kaladp0060s0264, Kaladp0067s0149, Kaladp0084s0041, Kaladp0674s0101, Kaladp0060s0016, Kaladp1301s0001, Kaladp0023s0068,
Kaladp0008s0250, Kaladp0024s0658, Kaladp0692s0001, Kaladp0011s0645, Kaladp0038s0023, Kaladp0034s0193, Kaladp0008s0758, Kaladp0070s0012, Kaladp0059s0166, Kaladp0068s0053, Kaladp0050s0190, Kaladp0138s0001, Kaladp0367s0001, Kaladp0070s0162, Kaladp0102s0090, Kaladp0040s0279, Kaladp0666s0018, Kaladp0050s0065, Kaladp0033s0086, Kaladp0048s0821, Kaladp0081s0390, Kaladp0090s0034, Kaladp0042s0064, Kaladp0055s0115, Kaladp0064s0127,
Kaladp0068s0266, Kaladp0024s0685, Kaladp0009s0047, Kaladp0060s0215, Kaladp0417s0002, Kaladp0037s0328, Kaladp0011s0766, Kaladp0039s0088, Kaladp0036s0271, Kaladp0049s0065, Kaladp0070s0189, Kaladp0045s0014, Kaladp0033s0081, Kaladp0024s0701, Kaladp0515s0018, Kaladp0011s0923, Kaladp0001s0172, Kaladp0068s0133, Kaladp0058s0211, Kaladp0060s0091, Kaladp0055s0091, Kaladp0043s0220, Kaladp0011s0421, Kaladp1222s0042, Kaladp0100s0123,
Kaladp0055s0255, Kaladp0031s0046, Kaladp0068s0105, Kaladp1129s0009, Kaladp0877s0001, Kaladp0515s0169, Kaladp1228s0003, Kaladp0034s0183, Kaladp0053s0309, Kaladp0011s0022, Kaladp0070s0013, Kaladp0071s0006, Kaladp0016s0323, Kaladp0095s0156, Kaladp0035s0013, Kaladp0060s0498, Kaladp0060s0285, Kaladp0043s0229, Kaladp0064s0161, Kaladp0029s0065, Kaladp0076s0212, Kaladp0042s0045, Kaladp0075s0018, Kaladp0867s0018, Kaladp0630s0008,
Kaladp0032s0125, Kaladp0062s0240, Kaladp0047s0086, Kaladp0095s0576, Kaladp1262s0011, Kaladp0041s0008, Kaladp0058s0335, Kaladp1228s0002, Kaladp0131s0017, Kaladp0076s0041, Kaladp0023s0006, Kaladp0020s0114, Kaladp0008s0467, Kaladp0053s0008, Kaladp0099s0080, Kaladp0071s0045, Kaladp0055s0164, Kaladp0005s0030, Kaladp0037s0333, Kaladp0048s0512, Kaladp0029s0051, Kaladp0069s0002, Kaladp0033s0127, Kaladp0055s0401, Kaladp0084s0071,
Kaladp0033s0242, Kaladp0095s0580, Kaladp0008s0706, Kaladp0071s0088, Kaladp0091s0009, Kaladp0096s0117, Kaladp0102s0096, Kaladp0550s0032, Kaladp0037s0073, Kaladp0058s0084, Kaladp0049s0055, Kaladp0018s0112, Kaladp0001s0214, Kaladp0066s0114, Kaladp0045s0370, Kaladp0033s0243, Kaladp0092s0009, Kaladp0067s0017, Kaladp0011s0838, Kaladp0060s0340, Kaladp0023s0026, Kaladp0040s0249, Kaladp0053s0032, Kaladp0008s0294, Kaladp0039s0204,
Kaladp0550s0064, Kaladp0071s0334, Kaladp0048s0734, Kaladp0045s0064, Kaladp0042s0362, Kaladp1201s0005, Kaladp0091s0078, Kaladp0001s0063, Kaladp0027s0071, Kaladp0048s0427, Kaladp0099s0063, Kaladp0016s0315, Kaladp0008s0135, Kaladp0131s0007, Kaladp0045s0260, Kaladp0490s0011, Kaladp0552s0002, Kaladp0055s0125, Kaladp0058s0647, Kaladp0057s0138, Kaladp0072s0075, Kaladp0086s0007, Kaladp0059s0187, Kaladp0096s0156, Kaladp0040s0018,
Kaladp0071s0117, Kaladp0033s0151, Kaladp0080s0164, Kaladp0101s0253, Kaladp0059s0046, Kaladp0015s0069, Kaladp0101s0097, Kaladp0039s0232, Kaladp0039s0721, Kaladp0037s0277, Kaladp0008s0745, Kaladp0029s0073, Kaladp0039s0606, Kaladp0048s0049, Kaladp0002s0091, Kaladp0100s0071, Kaladp1295s0027, Kaladp0018s0295, Kaladp0023s0035, Kaladp0099s0056, Kaladp0020s0069, Kaladp0059s0128, Kaladp0440s0003, Kaladp0053s0560, Kaladp0025s0031,
Kaladp0197s0002, Kaladp0008s0757, Kaladp0072s0074, Kaladp0096s0149, Kaladp0003s0025, Kaladp0068s0250, Kaladp0033s0281, Kaladp0011s1302, Kaladp0009s0032, Kaladp0071s0119, Kaladp0092s0046, Kaladp1053s0001, Kaladp0039s0282, Kaladp0081s0321, Kaladp0032s0241, Kaladp0048s0372, Kaladp0011s0719, Kaladp0011s0107, Kaladp0034s0110, Kaladp0001s0092, Kaladp0012s0033, Kaladp0039s0513, Kaladp0047s0175, Kaladp0024s0145, Kaladp0010s0122,
Kaladp0095s0211, Kaladp0045s0077, Kaladp0045s0259, Kaladp0053s0012, Kaladp0040s0124, Kaladp0069s0022, Kaladp0008s0633, Kaladp0024s0913, Kaladp0053s0660, Kaladp1222s0017, Kaladp0048s0888, Kaladp0060s0372, Kaladp0082s0133, Kaladp0048s0657, Kaladp0018s0241, Kaladp0024s0021, Kaladp0045s0025, Kaladp0030s0045, Kaladp0098s0053, Kaladp0039s0696, Kaladp0067s0078, Kaladp0062s0224, Kaladp0073s0110, Kaladp0055s0242, Kaladp0010s0189,
Kaladp0043s0071, Kaladp0095s0687, Kaladp0040s0093, Kaladp0073s0078, Kaladp0071s0037, Kaladp1228s0010, Kaladp0048s0712, Kaladp0062s0136, Kaladp0011s0748, Kaladp0043s0038, Kaladp0040s0435, Kaladp0010s0197, Kaladp0001s0309, Kaladp0071s0426, Kaladp1002s0003, Kaladp0058s0469, Kaladp0067s0074, Kaladp0026s0139, Kaladp0011s0245, Kaladp0088s0053, Kaladp0058s0310, Kaladp0071s0224, Kaladp0550s0045, Kaladp0053s0320, Kaladp0476s0018,
Kaladp0323s0001, Kaladp0067s0103, Kaladp0102s0002, Kaladp0002s0043, Kaladp0068s0145, Kaladp0382s0001, Kaladp0015s0007, Kaladp0022s0138, Kaladp0053s0106, Kaladp0024s0636, Kaladp0043s0162, Kaladp0172s0015, Kaladp0086s0067, Kaladp0016s0386, Kaladp0674s0025, Kaladp1246s0004, Kaladp0039s0737, Kaladp0011s1089, Kaladp0071s0225, Kaladp0048s0733, Kaladp0071s0116, Kaladp0779s0001, Kaladp0055s0204, Kaladp0868s0009, Kaladp0049s0001,
Kaladp0059s0326, Kaladp0060s0175, Kaladp0025s0022, Kaladp0011s0163, Kaladp0048s0487, Kaladp0022s0176, Kaladp1198s0002, Kaladp0011s1311, Kaladp0095s0405, Kaladp0046s0325, Kaladp0059s0163, Kaladp0022s0081, Kaladp0046s0170, Kaladp0047s0029, Kaladp0095s0036, Kaladp0053s0174, Kaladp0053s0445, Kaladp0016s0278, Kaladp0878s0050, Kaladp0053s0089, Kaladp0076s0302, Kaladp0040s0063, Kaladp1316s0001, Kaladp0011s0246, Kaladp0081s0223,
Kaladp0033s0109, Kaladp0008s0723, Kaladp0009s0042, Kaladp0050s0117, Kaladp0045s0081, Kaladp0021s0072, Kaladp0028s0056, Kaladp1071s0016, Kaladp0102s0128, Kaladp0840s0021, Kaladp0016s0322, Kaladp0031s0045, Kaladp0048s0058, Kaladp0091s0019, Kaladp1310s0016, Kaladp0053s0387, Kaladp0095s0361, Kaladp0046s0253, Kaladp0550s0010, Kaladp0008s0549, Kaladp0550s0008, Kaladp0011s0637, Kaladp0024s0890, Kaladp0039s0695, Kaladp0037s0347,
Kaladp0058s0631, Kaladp0049s0058, Kaladp0016s0205, Kaladp0076s0020, Kaladp0033s0035, Kaladp0094s0068, Kaladp0018s0280, Kaladp0050s0349, Kaladp0018s0050, Kaladp0033s0173, Kaladp0079s0132, Kaladp0024s0493, Kaladp0095s0310, Kaladp0012s0054, Kaladp0050s0206, Kaladp0011s1173, Kaladp0016s0115, Kaladp0001s0109, Kaladp0062s0141, Kaladp0018s0061, Kaladp0018s0294, Kaladp0098s0139, Kaladp0062s0161, Kaladp0671s0013, Kaladp0011s0668,
Kaladp0045s0319, Kaladp0011s0419, Kaladp0606s0020, Kaladp0016s0253, Kaladp0048s0378, Kaladp0439s0002, Kaladp0098s0106, Kaladp0008s0191, Kaladp0067s0219, Kaladp0042s0242, Kaladp0015s0173, Kaladp0048s0533, Kaladp0102s0063, Kaladp0100s0027, Kaladp0053s0530, Kaladp0552s0001, Kaladp0048s0890, Kaladp0048s0057, Kaladp0037s0218, Kaladp0098s0170, Kaladp0060s0060, Kaladp0039s0454, Kaladp0037s0043, Kaladp0048s0532, Kaladp0012s0077,
Kaladp0110s0011, Kaladp0008s0481, Kaladp0024s0459, Kaladp0095s0426, Kaladp0010s0007, Kaladp0070s0087, Kaladp0018s0299, Kaladp0093s0176, Kaladp0048s0511, Kaladp0058s0036, Kaladp0093s0093, Kaladp0088s0107, Kaladp0079s0151, Kaladp0039s0215, Kaladp0024s0452, Kaladp0152s0024, Kaladp0048s0252, Kaladp0076s0030, Kaladp0066s0079, Kaladp0091s0154, Kaladp0055s0021, Kaladp0058s0057, Kaladp0029s0085, Kaladp0053s0096, Kaladp0061s0119,
Kaladp0045s0150, Kaladp0032s0267, Kaladp0071s0381, Kaladp0036s0196, Kaladp0067s0262, Kaladp0024s0331, Kaladp0053s0245, Kaladp0015s0175, Kaladp0016s0221, Kaladp0024s0837, Kaladp0018s0226, Kaladp0809s0081, Kaladp0018s0015, Kaladp0809s0040, Kaladp0092s0016, Kaladp0053s0422, Kaladp0023s0004, Kaladp0048s0010, Kaladp0040s0675, Kaladp0055s0440, Kaladp0092s0015, Kaladp0048s0429, Kaladp0058s0028, Kaladp0050s0350, Kaladp0476s0012,
Kaladp0079s0140, Kaladp0048s0311, Kaladp0152s0007, Kaladp0043s0241, Kaladp0808s0007, Kaladp0018s0259, Kaladp0033s0140, Kaladp0068s0052, Kaladp0748s0020, Kaladp0085s0041, Kaladp0058s0166, Kaladp0046s0092, Kaladp0036s0175, Kaladp0844s0032, Kaladp0047s0123, Kaladp0040s0440, Kaladp0011s1181, Kaladp0053s0496, Kaladp0033s0252, Kaladp0674s0047, Kaladp0011s0097, Kaladp0020s0006, Kaladp0008s0755, Kaladp0095s0097, Kaladp0024s0705,
Kaladp0101s0193, Kaladp0037s0196, Kaladp0053s0208, Kaladp0008s0364, Kaladp0088s0017, Kaladp0024s0302, Kaladp0059s0127, Kaladp0001s0165, Kaladp0033s0128, Kaladp0049s0004, Kaladp0500s0001, Kaladp0088s0024

Regulon: Kaladp0476s0014 targets
